L-tryptophan degradation via kynurenine pathway in Streptomyces violaceusniger Tu 4113

Class: Amino-acid degradation. Proteins placed by automatic annotation (unreviewed entries).

Sub-pathway: L-kynurenine from L-tryptophan
Step 1 of 2: tryptophan 2,3-dioxygenase (EC 1.13.11.11). Genes: kynA (Strvi_0501, G2P9Y8)
  L-tryptophan + O2 = N-formyl-L-kynurenine [RHEA:24536]
